4-aminobutanoate degradation in Austrofundulus limnaeus

Class: Amino-acid degradation. Proteins placed by automatic annotation (unreviewed entries).

Member: succinate-semialdehyde dehydrogenase (NAD(+)) (EC 1.2.1.24); succinate-semialdehyde dehydrogenase [NAD(P)(+)] (EC 1.2.1.16). Genes: aldh5a1 (A0A2I4DCJ3)
  succinate semialdehyde + NAD(+) + H2O = succinate + NADH + 2 H(+) [RHEA:13217]
